ROS detoxification in Staphylococcus pasteuri BAB3
Subsystem of AGORA2 Staphylococcus pasteuri BAB3, a genome-scale metabolic model of Staphylococcus pasteuri BAB3, version 2.01. It holds 3 reactions and 11 genes.

reaction | equation | compartment | EC | gene rule | PMID
Superoxide Dismutase | 2 H+ + 2 superoxide => Hydrogen peroxide + O2 | cytosol | 1.15.1.1 | Staphylococcus_pasteuri_BAB3__.RAST.CDS.1145 or Staphylococcus_pasteuri_BAB3__.RAST.CDS.1145 | -
hydrogen peroxide reductase (thioredoxin) | Hydrogen peroxide + Reduced thioredoxin => 2 H2O + Oxidized thioredoxin | cytosol | 1.11.1.7 | Staphylococcus_pasteuri_BAB3__.RAST.CDS.2383 or Staphylococcus_pasteuri_BAB3__.RAST.CDS.102 or Staphylococcus_pasteuri_BAB3__.RAST.CDS.1679 or Staphylococcus_pasteuri_BAB3__.RAST.CDS.528 or Staphylococcus_pasteuri_BAB3__.RAST.CDS.148 or Staphylococcus_pasteuri_BAB3__.RAST.CDS.762 or Staphylococcus_pasteuri_BAB3__.RAST.CDS.524 or Staphylococcus_pasteuri_BAB3__.RAST.CDS.149 or Staphylococcus_pasteuri_BAB3__.RAST.CDS.101 | -
Hydrogen-Peroxide:Hydrogen-Peroxide Oxidoreductase Ec:1.11.1.6 | 2 Hydrogen peroxide => 2 H2O + O2 | cytosol | 1.11.1.6 | Staphylococcus_pasteuri_BAB3__.RAST.CDS.931 | -

Genes: Staphylococcus_pasteuri_BAB3__.RAST.CDS.1145, Staphylococcus_pasteuri_BAB3__.RAST.CDS.2383, Staphylococcus_pasteuri_BAB3__.RAST.CDS.102, Staphylococcus_pasteuri_BAB3__.RAST.CDS.1679, Staphylococcus_pasteuri_BAB3__.RAST.CDS.528, Staphylococcus_pasteuri_BAB3__.RAST.CDS.148, Staphylococcus_pasteuri_BAB3__.RAST.CDS.762, Staphylococcus_pasteuri_BAB3__.RAST.CDS.524, Staphylococcus_pasteuri_BAB3__.RAST.CDS.149, Staphylococcus_pasteuri_BAB3__.RAST.CDS.101, Staphylococcus_pasteuri_BAB3__.RAST.CDS.931